Ubiquinone and other terpenoid-quinone biosynthesis in Campylobacter curvus DSM 6644
Subsystem of AGORA2 Campylobacter curvus DSM 6644, a genome-scale metabolic model of Campylobacter curvus DSM 6644, version 2.01. It holds 19 reactions and 8 genes.

1. S-adenosylmethione:2-demthylmenaquinone methyltransferase (menaquinone 8)
   2-Demethylmenaquinone 8 + S-Adenosyl-L-methionine <=> S-Adenosyl-L-homocysteine + H+ + Menaquinone 8  (cytosol)
   Genes: 1121268.3.252.peg

2. Chorismate dehydratase
   chorismate => 3-[(1-Carboxyvinyl)oxy]benzoate + H2O  (cytosol)
   Genes: 1121268.3.163.peg

3. Aminodeoxyfutalosine synthase
   3-[(1-Carboxyvinyl)oxy]benzoate + S-Adenosyl-L-methionine + H2O => 6-Amino-6-deoxyfutalosine + Bicarbonate + L-methionine  (cytosol)
   Genes: 1121268.3.475.peg

4. Aminodeoxyfutalosine deaminase
   6-Amino-6-deoxyfutalosine + H2O => Futalosinate + Ammonium  (cytosol)
   Genes: 1121268.3.309.peg

5. Futalosine hydrolase
   Futalosinate + H2O => Dehypoxanthine futalosinate + Hypoxanthine  (cytosol)
   Genes: 1121268.3.309.peg

6. Dehypoxanthine futalosine:S-adenosyl-L-methionine oxidoreductase (cyclizing)
   S-Adenosyl-L-methionine + Dehypoxanthine futalosinate => Cyclic dehypoxanthine futalosine + 5-Deoxyadenosine + H+ + L-methionine  (cytosol)
   Genes: 1121268.3.1076.peg

7. 1,4-dihydroxy-6-naphthoate synthase (predicted reaction)
   Cyclic dehypoxanthine futalosine => 1,4-dihydroxy-6-naphthoate + D-Glyceraldehyde  (cytosol)
   Genes: 1121268.3.82.peg

8. 1,4-dihydroxy-6-naphthoate octaprenyltransferase (predicted reaction)
   1,4-dihydroxy-6-naphthoate + H+ + all-trans-Octaprenyl diphosphate => 2-Demethylmenaquinol 8 + CO2 + Diphosphate  (cytosol)
   Genes: 1121268.3.685.peg or 1121268.3.1872.peg

9. S-adenosylmethione:2-demthylmenaquinole methyltransferase (menaquinone 8), EC 2.1.1.163
   2-Demethylmenaquinol 8 + S-Adenosyl-L-methionine => S-Adenosyl-L-homocysteine + H+ + Menaquinol 8  (cytosol)

10. Aminodeoxyfutalosine nucleosidase
   6-Amino-6-deoxyfutalosine + H2O => Adenine + Dehypoxanthine futalosinate + H+  (cytosol)
   Genes: 1121268.3.309.peg

11. Chorismate pyruvate lyase, EC 4.1.3.40
   chorismate => 4-hydroxybenzoate + Pyruvate  (cytosol)

12. Hydroxybenzoate octaprenyltransferase, EC 2.5.1.39
   4-hydroxybenzoate + all-trans-Octaprenyl diphosphate => 3-Octaprenyl-4-hydroxybenzoate + Diphosphate  (cytosol)

13. Octaprenyl-hydroxybenzoate decarboxylase, EC 4.1.1.-
   3-Octaprenyl-4-hydroxybenzoate + H+ => 2-Octaprenylphenol + CO2  (cytosol)

14. 2-Octaprenylphenol hydroxylase (anaerobic)
   2-Octaprenylphenol + 2 ATP + 3 H2O + NAD+ => 2-Octaprenyl-6-hydroxyphenol + 2 ADP + 3 H+ + NADH + 2 phosphate  (cytosol)

15. 2-octaprenyl-6-hydroxyphenol methylase, EC 2.1.1.222, 2.1.1.64
   2-Octaprenyl-6-hydroxyphenol + S-Adenosyl-L-methionine => 2-Octaprenyl-6-methoxyphenol + S-Adenosyl-L-homocysteine + H+  (cytosol)

16. 2-octaprenyl-6-methoxyphenol hydroxylase (anaerobic), EC 1.14.13.-
   2-Octaprenyl-6-methoxyphenol + 2 ATP + 3 H2O + NAD+ => 2-Octaprenyl-6-methoxy-1,4-benzoquinol + 2 ADP + 3 H+ + NADH + 2 phosphate  (cytosol)

17. 2-Octaprenyl-6-methoxy-benzoquinol methylase, EC 2.1.1.201
   2-Octaprenyl-6-methoxy-1,4-benzoquinol + S-Adenosyl-L-methionine => 2-Octaprenyl-3-methyl-6-methoxy- 1,4-benzoquinol + S-Adenosyl-L-homocysteine + H+  (cytosol)

18. 2-Octaprenyl-3-methyl-6-methoxy-1,4-benzoquinol hydroxylase (anaerobic), EC 1.14.13.-
   2-Octaprenyl-3-methyl-6-methoxy- 1,4-benzoquinol + 2 ATP + 3 H2O + NAD+ => 2-Octaprenyl-3-methyl-5-hydroxy-6-methoxy-1,4-benzoquinol + 2 ADP + 3 H+ + NADH + 2 phosphate  (cytosol)

19. 3-Dimethylubiquinonol 3-methyltransferase, EC 2.1.1.64
   2-Octaprenyl-3-methyl-5-hydroxy-6-methoxy-1,4-benzoquinol + S-Adenosyl-L-methionine => S-Adenosyl-L-homocysteine + H+ + Ubiquinol-8  (cytosol)

Genes: 1121268.3.309.peg, 1121268.3.475.peg, 1121268.3.252.peg, 1121268.3.163.peg, 1121268.3.685.peg, 1121268.3.1872.peg, 1121268.3.82.peg, 1121268.3.1076.peg